Lipoteichoic acid biosynthesis in Streptococcus salivarius K12

Class: Cell wall biogenesis. Proteins placed by automatic annotation (unreviewed entries).

Member: D-alanine--[D-alanyl-carrier protein] ligase (EC 6.2.1.54). Genes: dltA (RSSL_01217, J7TYW2)
  holo-[D-alanyl-carrier protein] + D-alanine + ATP = D-alanyl-[D-alanyl-carrier protein] + AMP + diphosphate [RHEA:55132]
Other members. Genes: RSSL_01216 (J7SIS1), RSSL_01214 (J7T7Q7), dltC (RSSL_01215, J7TIL0)
